Galactose metabolism in Caldimonas brevitalea
Subsystem of KBase model GCF_001017435.1, a genome-scale metabolic model of Caldimonas brevitalea. It holds 3 reactions and 5 genes.
The model file names no subsystems; reactions are grouped by the subsystem or pathway that their identifiers have in BiGG, VMH, KEGG or MetaCyc, so a group may be only a fragment of its pathway.

1. UDPglucose 4-epimerase, EC 5.1.3.2
   UDP-glucose ⇌ UDP-galactose  (cytosol)
   Genes: AAW51_RS06190 and AAW51_RS15870 and AAW51_RS21895
   KEGG R00291

2. UDP-D-galactopyranose furanomutase, EC 5.4.99.9
   UDP-galactose ⇌ UDP-D-galacto-1,4-furanose  (cytosol)
   Genes: AAW51_RS03920
   KEGG R00505

3. sucrose glucohydrolase, EC 3.2.1.10, 3.2.1.20, 3.2.1.48
   H2O + Sucrose → D-Glucose + D-Fructose  (cytosol)
   Genes: AAW51_RS12305
   KEGG R06087

Genes: AAW51_RS06190, AAW51_RS15870, AAW51_RS21895, AAW51_RS12305, AAW51_RS03920